Tryptophan metabolism in Bifidobacterium boum DSM 20432
Subsystem of AGORA2 Bifidobacterium boum DSM 20432, a genome-scale metabolic model of Bifidobacterium boum DSM 20432, version 2.01. It holds 10 reactions and 6 genes.

1. 5-Hydroxy-L-Tryptophan Decarboxy-Lyase, EC 4.1.1.28
   5-hydroxy-L-tryptophan + H+ → CO2 + Serotonin  (cytosol)
   Genes: g.239935.CDS.1656

2. 5-Hydroxykynurenamine Decarboxy-Lyase, EC 4.1.1.28
   5-hydroxykynurenine + H+ → 5-Hydroxykynurenamine + CO2  (cytosol)
   Genes: g.239935.CDS.1656

3. anthranilate synthase, EC 4.1.3.27
   chorismate + L-glutamine → anthranilate + L-glutamate + H+ + Pyruvate  (cytosol)
   Genes: g.239935.CDS.400 and g.239935.CDS.1618

4. anthranilate phosphoribosyltransferase, EC 2.4.2.18
   anthranilate + 5-Phospho-alpha-D-ribose 1-diphosphate → Diphosphate + N-(5-Phospho-D-ribosyl)anthranilate  (cytosol)
   Genes: g.239935.CDS.614

5. anthranilate synthase 2, EC 4.1.3.27
   chorismate + Ammonium → anthranilate + H2O + H+ + Pyruvate  (cytosol)
   Genes: g.239935.CDS.1618 and g.239935.CDS.400

6. indole-3-glycerol-phosphate synthase, EC 4.1.1.48
   1-(2-Carboxyphenylamino)-1-deoxy-D-ribulose 5-phosphate + H+ → C-(3-Indolyl)-glycerol 3-phosphate + CO2 + H2O  (cytosol)
   Genes: g.239935.CDS.358

7. tryptophan synthase (indoleglycerol phosphate), EC 4.2.1.20
   C-(3-Indolyl)-glycerol 3-phosphate + L-serine → Glyceraldehyde 3-phosphate + H2O + L-tryptophan  (cytosol)
   Genes: g.239935.CDS.358 and g.239935.CDS.360

8. L-Tryptophan Decarboxy-Lyase, EC 4.1.1.28
   H+ + L-tryptophan → CO2 + Tryptamine  (cytosol)
   Genes: g.239935.CDS.1656

9. tryptophan synthase (indoleglycerol phosphate), EC 4.1.2.8, 4.2.1.20
   C-(3-Indolyl)-glycerol 3-phosphate → Glyceraldehyde 3-phosphate + Indole  (cytosol)
   Genes: g.239935.CDS.360 and g.239935.CDS.358

10. tryptophan synthase (indole), EC 4.2.1.122, 4.2.1.20
   Indole + L-serine → H2O + L-tryptophan  (cytosol)
   Genes: g.239935.CDS.358 and g.239935.CDS.360

Genes: g.239935.CDS.1656, g.239935.CDS.614, g.239935.CDS.400, g.239935.CDS.1618, g.239935.CDS.358, g.239935.CDS.360